Tetrahydrofolate biosynthesis in Buchnera aphidicola (Stegophylla sp.)

Class: Cofactor biosynthesis. Proteins placed by automatic annotation (unreviewed entries).

Sub-pathway: 7,8-dihydrofolate from 2-amino-4-hydroxy-6-hydroxymethyl-7,8-dihydropteridine diphosphate and 4-aminobenzoate
Step 2 of 2: tetrahydrofolate synthase (EC 6.3.2.17); dihydrofolate synthase (EC 6.3.2.12). Genes: D9V79_00575 (A0A4D6YNB8)
  (6S)-5,6,7,8-tetrahydrofolyl-(gamma-L-Glu)(n) + L-glutamate + ATP = (6S)-5,6,7,8-tetrahydrofolyl-(gamma-L-Glu)(n+1) + ADP + phosphate + H(+) [RHEA:10580]
  7,8-dihydropteroate + L-glutamate + ATP = 7,8-dihydrofolate + ADP + phosphate + H(+) [RHEA:23584]
  (6R)-5,10-methylenetetrahydrofolyl-(gamma-L-Glu)(n) + L-glutamate + ATP = (6R)-5,10-methylenetetrahydrofolyl-(gamma-L-Glu)(n+1) + ADP + phosphate + H(+) [RHEA:51912]
  10-formyltetrahydrofolyl-(gamma-L-Glu)(n) + L-glutamate + ATP = 10-formyltetrahydrofolyl-(gamma-L-Glu)(n+1) + ADP + phosphate + H(+) [RHEA:51904]
